Glycogen biosynthesis in Nocardioides thalensis

Class: Glycan biosynthesis. Proteins placed by automatic annotation (unreviewed entries).

Member: maltokinase (EC 2.7.1.175). Genes: HNR19_001519 (A0A853C0V5)
  D-maltose + ATP = alpha-maltose 1-phosphate + ADP + H(+) [RHEA:31915]
Other members. Genes: glgB (HNR19_001518, A0A853BY14)
